Organism: Homo sapiens
Evidence: text mining, prediction, high-throughput screens or automatic expansion of pathway diagrams; not curated as such by hand

Text-mined or predicted regulation:
- CCKBR (Gastrin/cholecystokinin type B receptor) acts on [this gene product] [REACH, Sparser; PMID 17962809]
- PAX6 (Paired box protein Pax-6) induces transcription of [this gene product] [ExTRI; PMID 19223471, 20592023, 24047795]
- MAF (Transcription factor Maf) induces transcription of [this gene product] [ExTRI; PMID 19223471, 20592023]
- THRA (Thyroid hormone receptor alpha) induces transcription of [this gene product] [ExTRI; PMID 10965896, 15585599]
- MAFB (Transcription factor MafB) induces transcription of [this gene product] [ExTRI; PMID 20592023]
- NEUROD1 (Neurogenic differentiation factor 1) induces transcription of [this gene product] [ExTRI; PMID 19223471]
- PITX2 (Pituitary homeobox 2) induces transcription of [this gene product] [ExTRI; PMID 20622168]
- SPI1 (Transcription factor PU.1) induces transcription of [this gene product] [ExTRI; PMID 20025940]
- Transcription factors without a cited paper, each regulates transcription of [this gene product]: CEBPA, CTCF, E2F4, ESR1, FOXA1, GATA3, HNF4A, STAT1, TFAP2C, VDR [PAZAR, DoRothEA confidence D]; EP300 [ENCODE-distal]
- Phosphorylation at Ser244 by CCKBR [REACH, Sparser; PMID 17962809]

Target: PKD2
Identifier: Q13563
Protein name: Polycystin-2